A KEGG organism pathway
Organism: Cytobacillus spongiae (Prokaryotes > Bacteria > Bacilli > Cytobacillus)
The steps and any description are KEGG's general ones. This genome's genes are matched to them by orthology.

Reactions
* L-Tyrosine <=> 3-(4-Hydroxyphenyl)pyruvate. L-Tyrosine + 2-Oxoglutarate <=> 3-(4-Hydroxyphenyl)pyruvate + L-Glutamate (R00734, EC 2.6.1.1, 2.6.1.9). Catalysed by aspartate aminotransferase: LS684_13145; histidinol-phosphate aminotransferase: hisC (LS684_13285).
* Prephenate => 3-(4-Hydroxyphenyl)pyruvate. Prephenate + NAD+ <=> 3-(4-Hydroxyphenyl)pyruvate + CO2 + NADH + H+ (R01728, EC 1.3.1.12). Catalysed by prephenate dehydrogenase: LS684_13280.

Compounds on the reference map, across all species
L-Tyrosine; L-Proline; Prephenate; 3-(4-Hydroxyphenyl)pyruvate; Coumermycin A1; Novobiocin; Clorobiocin; 3-Dimethylallyl-4-hydroxyphenylpyruvate; 3-Dimethylallyl-4-hydroxymandelic acid; 3-Dimethylallyl-4-hydroxybenzoate; 3-Dimethylallyl-4-hydroxybenzaldehyde; 3-Dimethylallyl-beta-hydroxy-L-tyrosyl-[pcp]; L-Tyrosyl-[pcp]; beta-Hydroxy-L-tyrosyl-[pcp]; beta-Keto-L-tyrosyl-[pcp]; 2-Hydroxy-beta-keto-L-tyrosyl-[pcp]; 3-Amino-4,7-dihydroxycoumarin; 3-Amino-4,7-dihydroxy-8-chlorocoumarin; L-Prolyl-[pcp]; Chlorobiocic acid; Novclobiocin 105; Novclobiocin 104; Novobiocic acid; Demethyldecarbamoylnovobiocin; Decarbamoylnovobiocin; 3-Methylpyrrole-2,4-dicarboxylic acid; Coumermic acid; Coumermycin D; dTDP-5-dimethyl-L-lyxose; Pyrrole-2-carbonyl-[pcp]; 8-Demethylnovobiocic acid; 5-[[(4,7-Dihydroxy-2-oxo-2H-1-benzopyran-3-yl)amino]carbonyl]-4-methyl-1H-pyrrole-3-carboxylate

The pathway described above: Novobiocin biosynthesis - Cytobacillus spongiae
KEGG pathway cspg00401
Class: Metabolism > Biosynthesis of other secondary metabolites

Related pathways
* Arginine and proline metabolism; Phenylalanine, tyrosine and tryptophan biosynthesis
